# Lipid metabolism > lipid degradation > fatty acid degradation > glyoxylate cycle > isocitrate lyase

Organism: Acer truncatum
Source: MapMan bin assignment (PLAZA 5.0)

Genes assigned to this bin (1):
- Atru.chr6.3161

Identifier: 5.7.3.6.3
Parent bin: Lipid metabolism > lipid degradation > fatty acid degradation > glyoxylate cycle
